Organism: Oncorhynchus kisutch. Proteins placed by automatic annotation (unreviewed entries).

Sub-pathway: dimethylallyl diphosphate from isopentenyl diphosphate
Step 1 of 1: isopentenyl-diphosphate Delta-isomerase (EC 5.3.3.2). Genes: IDI2 (A0A8C7HSH1)
  isopentenyl diphosphate = dimethylallyl diphosphate [RHEA:23284]

Pathway: dimethylallyl diphosphate biosynthesis (isoprenoid biosynthesis) in Oncorhynchus kisutch.
